Porphyrin and chlorophyll metabolism in Archaeoglobus veneficus SNP6
Subsystem of KBase model GCF_000194625.1, a genome-scale metabolic model of Archaeoglobus veneficus SNP6. It holds 25 reactions and 13 genes.
The model file names no subsystems; reactions are grouped by the subsystem or pathway that their identifiers have in BiGG, VMH, KEGG or MetaCyc, so a group may be only a fragment of its pathway.

1. cobalt-precorrin-4 methyltransferase (rxn04048_c0), EC 2.1.1.133
   S-Adenosyl-L-methionine + Cobalt-precorrin 4 <=> S-Adenosyl-homocysteine + H+ + Cobalt-precorrin 5  (cytosol)
   Genes: ARCVE_RS04070

2. S-adenosyl-L-methionine:precorrin-4 C11 methyltransferase (rxn03514_c0), EC 2.1.1.133
   S-Adenosyl-L-methionine + Precorrin 4 <=> S-Adenosyl-homocysteine + H+ + Precorrin 5  (cytosol)
   Genes: ARCVE_RS04070

3. 5-aminolevulinate hydro-lyase (adding 5-aminolevulinate and cyclizing; porphobilinogen-forming) (rxn00029_c0), EC 4.2.1.24
   2 5-Aminolevulinate => 2 H2O + H+ + Porphobilinogen  (cytosol)
   Genes: hemB

4. porphobilinogen:(4-[2-carboxyethyl]-3-[carboxymethyl]pyrrol-2-yl)methyltransferase (hydrolysing) (rxn00060_c0), EC 2.5.1.61, 4.3.1.8
   H2O + 4 Porphobilinogen => 4 NH3 + Hydroxymethylbilane  (cytosol)
   Genes: hemC

5. Hydroxymethylbilane hydro-lyase(cyclizing) (rxn02264_c0), EC 4.2.1.75
   Hydroxymethylbilane => H2O + UroporphyrinogenIII  (cytosol)

6. Uroporphyrinogen-III carboxy-lyase (rxn02288_c0), EC 4.1.1.37
   4 H+ + UroporphyrinogenIII => 4 CO2 + CoproporphyrinogenIII  (cytosol)

7. (S)-4-Amino-5-oxopentanoate 4,5-aminomutase (rxn01629_c0), EC 5.4.3.8
   5-Aminolevulinate <=> L-Glutamate1-semialdehyde  (cytosol)
   Genes: hemL

8. L-glutamate-semialdehyde: NADP+ oxidoreductase(L-glutamyl-tRNA(Glu)-forming) (rxn06591_c0), EC 1.2.1.70
   NADPH + H+ + L-Glutamyl-tRNA-Glu <=> NADP + L-Glutamate1-semialdehyde + tRNA-Glu  (cytosol)
   Genes: hemA

9. L-Glutamate:tRNA(Glu) ligase (AMP-forming) (rxn06937_c0), EC 6.1.1.17, 6.1.1.24
   ATP + L-Glutamate + tRNA-Glu => PPi + AMP + H+ + L-Glutamyl-tRNA-Glu  (cytosol)
   Genes: ARCVE_RS06795

10. adenosylcobyric acid synthase (glutamine-hydrolysing) (rxn03540_c0), EC 6.3.5.10
   4 H2O + 4 ATP + 4 L-Glutamine + Adenosyl cobyrinate diamide <=> 4 ADP + 4 Phosphate + 4 L-Glutamate + 4 H+ + Adenosylcobyric acid  (cytosol)
   Genes: cobQ

11. adenosylcobyric acid:(R)-1-aminopropan-2-yl phosphate ligase (rxn04384_c0), EC 6.3.1.10
   ATP + (R)-1-Aminopropan-2-yl phosphate + Adenosylcobyric acid <=> ADP + Phosphate + H+ + Adenosyl cobinamide phosphate  (cytosol)
   Genes: cbiB

12. Adenosyl cobinamide phosphate guanyltransferase (rxn03537_c0), EC 2.7.7.62
   GTP + Adenosyl cobinamide phosphate => PPi + H+ + Adenosylcobinamide-GDP  (cytosol)

13. Adenosylcobalamin 5'-phosphate synthase (rxn03538_c0), EC 2.7.8.26
   alpha-Ribazole + Adenosylcobinamide-GDP <=> H+ + GMP + Calomide  (cytosol)
   Genes: cobS

14. adenosylcobinamide amidohydrolase (rxn03541_c0), EC 3.5.1.90
   1-Aminopropan-2-ol + Adenosylcobyric acid <=> H2O + Adenosyl cobinamide  (cytosol)
   Genes: ARCVE_RS04970

15. adenosylcobyric acid:(R)-1-aminopropan-2-ol ligase (ADP-forming) (rxn05054_c0), EC 6.3.1.10
   ATP + 1-Aminopropan-2-ol + Adenosylcobyric acid <=> ADP + Phosphate + H+ + Adenosyl cobinamide  (cytosol)
   Genes: cbiB

16. Adenosyl cobinamide kinase (rxn03536_c0), EC 2.7.1.156
   ATP + Adenosyl cobinamide => ADP + H+ + Adenosyl cobinamide phosphate  (cytosol)

17. precorrin-8X methylmutase (rxn04052_c0), EC 5.4.1.2, 5.4.99.60
   2 H+ + Cobalt-precorrin 8 <=> Cobyrinate  (cytosol)
   Genes: cobJ

18. Nicotinate-nucleotide:dimethylbenzimidazole phospho-D-ribosyltransferase (rxn02897_c0), EC 2.4.2.21
   Nicotinate ribonucleotide + Dimethylbenzimidazole <=> H+ + Niacin + alpha-Ribazole 5'-phosphate  (cytosol)
   Genes: cobT

19. alpha-ribazole 5-phosphate phosphatase (rxn03150_c0), EC 3.1.3.73
   H2O + alpha-Ribazole 5'-phosphate => Phosphate + alpha-Ribazole  (cytosol)

20. Precorrin 8X 11,12-methylmutase (rxn03512_c0), EC 5.4.1.2, 5.4.99.61
   3 H+ + Precorrin 8 <=> Hydrogenobyrinate  (cytosol)
   Genes: cobJ

21. S-Adenosyl-L-methionine:uroporphyrin-III C-methyltransferase (rxn02774_c0), EC 1.3.1.76
   NAD + Precorrin 2 => NADH + 2 H+ + Sirohydrochlorin  (cytosol)

22. S-Adenosyl-L-methionine:uroporphyrin-III C-methyltransferase (rxn02056_c0), EC 4.99.1.4
   Sirohydrochlorin + Fe2+ => 2 H+ + Siroheme  (cytosol)

23. ATP:cobinamide Cobeta-adenosyltransferase (rxn05029_c0), EC 2.5.1.17
   ATP + H+ + Cobinamide => Triphosphate + Adenosyl cobinamide  (cytosol)

24. protoheme ferro-lyase (protoporphyrin-forming) (rxn00224_c0), EC 4.99.1.1
   Protoporphyrin + Fe2+ => Heme + 2 H+  (cytosol)

25. protoheme IX farnesyltransferase (rxn08707_c0), EC 2.5.1.-
   H2O + Heme + Farnesyldiphosphate <=> PPi + H+ + hemeO  (cytosol)
   Genes: cyoE